Organism: Manihot esculenta
Source: MapMan bin assignment (MapMan store resource 540)

ATM pathway (4):
- LOC110600308 (nijmegen breakage syndrome 1 protein)
- LOC110602489 (double-strand break repair protein MRE11)
- LOC110611300 (DNA repair protein RAD50)
- LOC110617578 (serine/threonine-protein kinase ATM)

ATR pathway (7):
- LOC110620834 (cell cycle checkpoint control protein RAD9A)
- LOC110602051 (cell cycle checkpoint protein RAD17)
- LOC110608553 (uncharacterized LOC110608553)
- LOC110612796 (serine/threonine-protein kinase ATR)
- LOC110604446 (DNA topoisomerase 2-binding protein 1)
- LOC110626905 (uncharacterized LOC110626905)
- manes.06g026000

Effector (4):
LOC110601397 LOC110605054 LOC110618135 LOC110630749

MapMan bin: DNA damage response > DNA damage sensing and signalling
Identifier: 14.1
Parent bin: DNA damage response
Child terms with annotated genes: DNA damage response > DNA damage sensing and signalling > ATM pathway (4); DNA damage response > DNA damage sensing and signalling > ATR pathway (7); DNA damage response > DNA damage sensing and signalling > DNA damage response effector (SOG1) (4)
